Fatty acid biosynthesis in Streptomyces violaceus subsp. violarus

Class: Lipid metabolism. Proteins placed by automatic annotation (unreviewed entries).

Member: beta-ketoacyl-[acyl-carrier-protein] synthase III (EC 2.3.1.180). Genes: fabH (FHS41_001198, A0A7W4ZLM1), fabH (FHS41_001584, A0A7W4ZMC7), fabH (FHS41_003309, A0A7W4ZQW0)
  malonyl-[ACP] + acetyl-CoA + H(+) = 3-oxobutanoyl-[ACP] + CO2 + CoA [RHEA:12080]
Member: 3-oxoacyl-[acyl-carrier-protein] reductase (EC 1.1.1.100). Genes: FHS41_008182 (A0A7W4ZZK3)
  a (3R)-hydroxyacyl-[ACP] + NADP(+) = a 3-oxoacyl-[ACP] + NADPH + H(+) [RHEA:17397]
Member: beta-ketoacyl-[acyl-carrier-protein] synthase I (EC 2.3.1.41); beta-ketoacyl-[acyl-carrier-protein] synthase II (EC 2.3.1.179). Genes: FHS41_003311 (A0A7W4ZQL0), FHS41_004705 (A0A7W5F366)
  a fatty acyl-[ACP] + malonyl-[ACP] + H(+) = a 3-oxoacyl-[ACP] + holo-[ACP] + CO2 [RHEA:22836]
  (9Z)-hexadecenoyl-[ACP] + malonyl-[ACP] + H(+) = 3-oxo-(11Z)-octadecenoyl-[ACP] + holo-[ACP] + CO2 [RHEA:55040]
Other members. Genes: acpP (FHS41_003310, A0A7W4ZQI5)
